# Ascorbate and aldarate metabolism - Crocosphaera watsonii
KEGG pathway cwa00053
Organism: Crocosphaera watsonii (Prokaryotes > Bacteria > Cyanobacteriota > Crocosphaera)
The steps and any description are KEGG's general ones. This genome's genes are matched to them by orthology.
Class: Metabolism > Carbohydrate metabolism

## UDP-GlcA/GalA biosynthesis, UDP-Glc => UDP-GlcA => UDP-GalA (module M00999, complete in this genome)
Step 1: UDP-glucose => UDP-glucuronate. UDP-glucose + H2O + 2 NAD+ <=> UDP-glucuronate + 2 NADH + 2 H+ (R00286, EC 1.1.1.22). Catalysed by UDPglucose 6-dehydrogenase: CwatDRAFT_0320.
Step 2: UDP-glucuronate <=> UDP-D-galacturonate (R01385, EC 5.1.3.6). Catalysed by UDP-glucuronate 4-epimerase: CwatDRAFT_1082.

## Further reactions
- D-Glucuronolactone <=> D-Glucarate. D-Glucuronolactone + NAD+ + 2 H2O <=> D-Glucarate + NADH + H+ (R02957, EC 1.2.1.3). Catalysed by aldehyde dehydrogenase (NAD+): CwatDRAFT_0842, CwatDRAFT_1032.
- 2,5-Dioxopentanoate <=> 2-Oxoglutarate. 2,5-Dioxopentanoate + NADP+ + H2O <=> 2-Oxoglutarate + NADPH + H+ (R00264, EC 1.2.1.3). Catalysed by aldehyde dehydrogenase (NAD+): CwatDRAFT_0842, CwatDRAFT_1032.

## Modules complete in this genome
- UDP-GlcA/GalA biosynthesis, UDP-Glc => UDP-GlcA => UDP-GalA (M00999)
